Organism: Algoriphagus boseongensis. Proteins placed by automatic annotation (unreviewed entries).

Sub-pathway: L-leucine from 3-methyl-2-oxobutanoate
Step 1 of 4: 2-isopropylmalate synthase (EC 2.3.3.13). Genes: leuA (DFQ04_2296, A0A4V3D2A5)
  3-methyl-2-oxobutanoate + acetyl-CoA + H2O = (2S)-2-isopropylmalate + CoA + H(+) [RHEA:21524]
Step 2 of 4: 3-isopropylmalate dehydratase (EC 4.2.1.33). Genes: leuC (DFQ04_2297, A0A4R6T557), DFQ04_2298 (A0A4R6T7N7)
  (2R,3S)-3-isopropylmalate = (2S)-2-isopropylmalate [RHEA:32287]
Step 3 of 4: 3-isopropylmalate dehydrogenase (EC 1.1.1.85). Genes: leuB (DFQ04_2300, A0A4R6T6H7)
  (2R,3S)-3-isopropylmalate + NAD(+) = 4-methyl-2-oxopentanoate + CO2 + NADH [RHEA:32271]
Step 4 of 4: branched-chain-amino-acid transaminase (EC 2.6.1.42). Genes: DFQ04_1139 (A0A4R6T7Y1)
  L-leucine + 2-oxoglutarate = 4-methyl-2-oxopentanoate + L-glutamate [RHEA:18321]
  L-isoleucine + 2-oxoglutarate = (S)-3-methyl-2-oxopentanoate + L-glutamate [RHEA:24801]
  L-valine + 2-oxoglutarate = 3-methyl-2-oxobutanoate + L-glutamate [RHEA:24813]

Pathway: L-leucine biosynthesis (amino-acid biosynthesis) in Algoriphagus boseongensis.
